Organism: [Actinomadura] parvosata subsp. kistnae. Proteins placed by automatic annotation (unreviewed entries).

Member: N-acetylmuramic acid 6-phosphate etherase (EC 4.2.1.126). Genes: murQ (BKM31_05040, A0A1U9ZSK4), murQ (BKM31_26725, A0A1V0A308)
  N-acetyl-D-muramate 6-phosphate + H2O = N-acetyl-D-glucosamine 6-phosphate + (R)-lactate [RHEA:26410]

Pathway: N-acetylmuramate degradation (amino-sugar metabolism) in [Actinomadura] parvosata subsp. kistnae.
